One subsystem of AGORA2 Enterococcus faecalis ERR2230105, a genome-scale metabolic model of Enterococcus faecalis ERR2230105, version 2.01: 7 reactions and 7 genes.

1. thiazole phosphate synthesis
   ATP + L-cysteine + 1-deoxy-D-xylulose 5-phosphate + L-tyrosine → 4-Hydroxy-benzyl alcohol + 4-Methyl-5-(2-phosphoethyl)-thiazole + L-alanine + AMP + Carbon dioxide + Water + proton + Diphosphate  (cytosol)
   Genes: (ERR2230105.contigs.RAST.CDS.2329 or ERR2230105.contigs.RAST.CDS.1793) and unknown genes

2. thiamine-phosphate diphosphorylase, EC 2.5.1.3
   2-Methyl-4-amino-5-hydroxymethylpyrimidine diphosphate + 4-Methyl-5-(2-phosphoethyl)-thiazole + proton → Diphosphate + Thiamin monophosphate  (cytosol)
   Genes: ERR2230105.contigs.RAST.CDS.1222

3. Thiamin Pyrophosphokinase (Ec 2.7.6.2)
   ATP + Thiamin → AMP + proton + Thiamine diphosphate  (cytosol)
   Genes: ERR2230105.contigs.RAST.CDS.1106

4. thiaminase, EC 3.5.99.2
   Water + Thiamin → 4-Amino-5-hydroxymethyl-2-methylpyrimidine + 4-Methyl-5-(2-hydroxyethyl)-thiazole + proton  (cytosol)
   Genes: ERR2230105.contigs.RAST.CDS.1231

5. hydroxymethylpyrimidine kinase (ATP), EC 2.7.1.49
   4-Amino-5-hydroxymethyl-2-methylpyrimidine + ATP → 4-Amino-2-methyl-5-phosphomethylpyrimidine + ADP + proton  (cytosol)
   Genes: ERR2230105.contigs.RAST.CDS.1223

6. phosphomethylpyrimidine kinase, EC 2.7.4.7
   4-Amino-2-methyl-5-phosphomethylpyrimidine + ATP → 2-Methyl-4-amino-5-hydroxymethylpyrimidine diphosphate + ADP  (cytosol)
   Genes: ERR2230105.contigs.RAST.CDS.1223

7. hydroxyethylthiazole kinase, EC 2.7.1.50
   4-Methyl-5-(2-hydroxyethyl)-thiazole + ATP → 4-Methyl-5-(2-phosphoethyl)-thiazole + ADP + proton  (cytosol)
   Genes: ERR2230105.contigs.RAST.CDS.1221

Genes: ERR2230105.contigs.RAST.CDS.1221, ERR2230105.contigs.RAST.CDS.1223, ERR2230105.contigs.RAST.CDS.2329, ERR2230105.contigs.RAST.CDS.1793, ERR2230105.contigs.RAST.CDS.1106, ERR2230105.contigs.RAST.CDS.1231, ERR2230105.contigs.RAST.CDS.1222

Subsystem: Thiamine metabolism